Pyruvate metabolism in Zymomonas mobilis subsp pomaceae ATCC 29192
Subsystem of EMBL GEMs Zymomonas mobilis subsp pomaceae ATCC 29192, a genome-scale metabolic model of Zymomonas mobilis subsp pomaceae ATCC 29192. It holds 6 reactions and 8 genes.
The model file names no subsystems; reactions are grouped by the subsystem or pathway that their identifiers have in BiGG, VMH, KEGG or MetaCyc, so a group may be only a fragment of its pathway.

1. Alcohol dehydrogenase (ethanol), EC 1.1.1.71
   Ethanol + NAD+ <-> Acetaldehyde + H+ + NADH  (cytosol)
   Genes: WP_013934562.1 or WP_013934674.1

2. D-Lactaldehyde NAD+ oxidoreductase (glutathione-formylating)
   Reduced glutathione + D-Lactaldehyde + NAD+ <-> H+ + (R)-S-Lactoylglutathione + NADH  (cytosol)
   Genes: WP_013934674.1

3. D-lactate dehydrogenase, EC 1.1.1.28
   D-Lactate + NAD+ <-> H+ + NADH + Pyruvate  (cytosol)
   Genes: WP_013933377.1 or WP_013934211.1

4. Pyruvate formate lyase, EC 2.3.1.54
   CoA + Pyruvate -> Acetyl-CoA + Formate  (cytosol)
   Genes: WP_013934821.1 or (WP_013934821.1 and WP_013934822.1)

5. Pyruvate decarboxylase, EC 4.1.1.1
   H+ + Pyruvate -> Acetaldehyde + CO2  (cytosol)
   Genes: WP_013934975.1

6. Oxaloacetate decarboxylase, EC 4.1.1.3
   H+ + Oxaloacetate -> CO2 + Pyruvate  (cytosol)
   Genes: WP_013933584.1